One subsystem of KBase model GCF_000193375.1, a genome-scale metabolic model of Thermoproteus uzoniensis 768-20: 35 reactions and 16 genes.
The model file names no subsystems; reactions are grouped by the subsystem or pathway that their identifiers have in BiGG, VMH, KEGG or MetaCyc, so a group may be only a fragment of its pathway.

- Phosphate + Inosine ⇌ HYXN + Ribose 1-phosphate in the cytosol. inosine:phosphate alpha-D-ribosyltransferase (EC 2.4.2.1, 2.4.2.15), encoded by TUZN_RS03510.
- Phosphate + Deoxyinosine ⇌ HYXN + deoxyribose-1-phosphate in the cytosol. Deoxyinosine:orthophosphate ribosyltransferase (EC 2.4.2.1, 2.4.2.4), encoded by TUZN_RS03510.
- Phosphate + Deoxyadenosine ⇌ Adenine + deoxyribose-1-phosphate in the cytosol. Deoxyadenosine:orthophosphate ribosyltransferase (EC 2.4.2.1), encoded by TUZN_RS03510.
- Phosphate + Adenosine ⇌ Adenine + Ribose 1-phosphate in the cytosol. Adenosine:phosphate alpha-D-ribosyltransferase (EC 2.4.2.1), encoded by TUZN_RS03510.
- Phosphate + Guanosine ⇌ Guanine + Ribose 1-phosphate in the cytosol. guanosine:phosphate alpha-D-ribosyltransferase (EC 2.4.2.1, 2.4.2.15), encoded by TUZN_RS03510.
- PRPP + Guanine → PPi + H+ + GMP in the cytosol. GMP:diphosphate 5-phospho-alpha-D-ribosyltransferase (EC 2.4.2.22, 2.4.2.7, 2.4.2.8), encoded by TUZN_RS08075 and TUZN_RS08650.
- ATP + H+ + GMP → ADP + GDP in the cytosol. ATP:GMP phosphotransferase (EC 2.7.4.8), no gene assigned.
- Phosphate + Deoxyguanosine ⇌ Guanine + deoxyribose-1-phosphate in the cytosol. Deoxyguanosine:orthophosphate ribosyltransferase (EC 2.4.2.1, 2.4.2.4), encoded by TUZN_RS03510.
- Phosphate + Xanthosine ⇌ XAN + Ribose 1-phosphate in the cytosol. Xanthosine:orthophosphate ribosyltransferase (EC 2.4.2.-, 2.4.2.1), encoded by TUZN_RS03510.
- PRPP + XAN → PPi + H+ + XMP in the cytosol. XMP:pyrophosphate phosphoribosyltransferase (EC 2.4.2.22, 2.4.2.8), encoded by TUZN_RS08075 and TUZN_RS08650.
- H2O + NAD + IMP ⇌ NADH + H+ + XMP in the cytosol. IMP:NAD+ oxidoreductase (EC 1.1.1.205), encoded by TUZN_RS06625 and TUZN_RS04520.
- ATP + APS ⇌ ADP + 3-phosphoadenylylsulfate + H+ in the cytosol. ATP:adenylylsulfate 3'-phosphotransferase (EC 2.7.1.25), encoded by cysC [TUZN_RS00020].
- 5-Hydroxy-2-oxo-4-ureido-2,5-dihydro-1H-imidazole-5-carboxylate → CO2 + (R)-Allantoin in the cytosol. rxn04457, no gene assigned.
- ATP + GDP ⇌ ADP + GTP in the cytosol. ATP:GDP phosphotransferase (EC 2.7.4.6), encoded by TUZN_RS10550.
- GTP + L-Aspartate + IMP → Phosphate + GDP + 2 H+ + Adenylosuccinate in the cytosol. IMP:L-aspartate ligase (GDP-forming) (EC 6.3.4.4), encoded by TUZN_RS00815.
- Adenylosuccinate ⇌ AMP + Fumarate in the cytosol. N6-(1,2-dicarboxyethyl)AMP AMP-lyase (fumarate-forming) (EC 4.3.2.2), encoded by purB [TUZN_RS00800].
- SAICAR ⇌ H+ + Fumarate + AICAR in the cytosol. 1-(5'-Phosphoribosyl)-5-amino-4-(N-succinocarboxamide)-imidazole AMP-lyase (EC 4.3.2.2), encoded by purB [TUZN_RS00800].
- ATP + Formate + AICAR → ADP + Phosphate + FAICAR in the cytosol. 5-formaminoimidazole-4-carboxamide-1-beta-D-ribofuranosyl 5'-monophosphate synthetase (EC 6.3.4.-, 6.3.4.23), no gene assigned.
- H2O + IMP ⇌ FAICAR in the cytosol. IMP 1,2-hydrolase (decyclizing) (EC 2.1.2.3, 3.5.4.10), encoded by TUZN_RS00855.
- ATP + IDP ⇌ ADP + ITP in the cytosol. ATP:IDP phosphotransferase (EC 2.7.4.6), encoded by TUZN_RS10550.
- ATP + dGDP ⇌ ADP + dGTP in the cytosol. ATP:dGDP phosphotransferase (EC 2.7.4.6), encoded by TUZN_RS10550.
- H2O + ADPribose → AMP + 2 H+ + ribose-5-phosphate in the cytosol. ADPribose ribophosphohydrolase (EC 3.6.1.-, 3.6.1.13, 3.6.1.21), encoded by TUZN_RS02980 and TUZN_RS00355.
- ATP → PPi + H+ + cAMP in the cytosol. ATP diphosphate-lyase (cyclizing; 3',5'-cyclic-AMP-forming) (EC 4.6.1.1), encoded by (TUZN_RS07635 and cyaB [TUZN_RS07770] and TUZN_RS10485) or (TUZN_RS07635 and cyaB [TUZN_RS07770] and TUZN_RS10485).
- ATP + CO2 + NH3 ⇌ ADP + 2 H+ + Carbamoylphosphate in the cytosol. ATP:carbamate phosphotransferase (EC 2.7.2.2), encoded by TUZN_RS02110.
- ATP + dADP ⇌ ADP + dATP in the cytosol. ATP:dADP phosphotransferase (EC 2.7.4.6), encoded by TUZN_RS10550.
- H2O + L-Glutamine + PRPP → PPi + L-Glutamate + H+ + 5-Phosphoribosylamine in the cytosol. 5-phosphoribosylamine:diphosphate phospho-alpha-D-ribosyltransferase (glutamate-amidating) (EC 2.4.2.14), no gene assigned.
- ATP + Glycine + 5-Phosphoribosylamine → ADP + Phosphate + H+ + GAR in the cytosol. 5-Phospho-D-ribosylamine:glycine ligase (ADP-forming) (EC 6.3.4.13), no gene assigned.
- ATP + trdrd → H2O + dATP + trdox in the cytosol. 2'-Deoxyadenosine 5'-triphosphate:oxydized-thioredoxin 2'-oxidoreductase (EC 1.17.4.2), no gene assigned.
- H2O + ATP + L-Glutamine + N-Formyl-GAR → ADP + Phosphate + L-Glutamate + H+ + 5'-Phosphoribosylformylglycinamidine in the cytosol. 5'-Phosphoribosylformylglycinamide:L-glutamine amido-ligase (ADP-forming) (EC 6.3.5.3), no gene assigned.
- ATP + 5'-Phosphoribosylformylglycinamidine → ADP + Phosphate + H+ + AIR in the cytosol. 2-(Formamido)-N1-(5-phosphoribosyl)acetamidine cyclo-ligase (ADP-forming) (EC 6.3.3.1), no gene assigned.
- NADH + H+ + Urate → H2O + NAD + XAN in the cytosol. xanthine:NAD+ oxidoreductase (EC 1.1.1.204, 1.17.1.4), no gene assigned.
- CO2 + 2 NH3 + Glyoxalate → H2O + 2 H+ + Ureidoglycolate in the cytosol. (S)-ureidoglycolate amidohydrolase (decarboxylating) (EC 3.5.1.116, 3.5.3.19), no gene assigned.
- Urea + Ureidoglycolate → H2O + Allantoate in the cytosol. Allantoate amidinohydrolase (EC 3.5.3.4), no gene assigned.
- Deoxyguanosine + Triphosphate → H2O + dGTP in the cytosol. dGTP triphosphohydrolase (EC 3.1.5.1), no gene assigned.
- GTP + trdrd → H2O + dGTP + trdox in the cytosol. 2'-Deoxyguanosine 5'-triphosphate:oxydized-thioredoxin 2'-oxidoreductase (EC 1.17.4.2), no gene assigned.

Genes: TUZN_RS03510, purB, cysC, TUZN_RS10550, TUZN_RS00815, TUZN_RS08075, TUZN_RS08650, TUZN_RS00855, TUZN_RS02980, TUZN_RS00355, TUZN_RS07635, cyaB, TUZN_RS10485, TUZN_RS06625, TUZN_RS04520, TUZN_RS02110

Subsystem: Purine metabolism